# Chromatin organisation > chromatin structure > DNA bending

Organism: Manihot esculenta
Source: MapMan bin assignment (MapMan store resource 540)

Chromatin organisation > chromatin structure > DNA bending > architectural protein (HMG-B) (14):
LOC110601201 LOC110604622 LOC110606623 LOC110606996 LOC110607846 LOC110610605 LOC110613230 LOC110614403 LOC110615285 LOC110618401 LOC110620435 LOC110626205 LOC110628036 manes.s023000

Identifier: 12.1.3
Parent bin: Chromatin organisation > chromatin structure
Child terms with annotated genes: Chromatin organisation > chromatin structure > DNA bending > architectural protein (HMG-B) (14)
